RNA processing > RNA 3'-end processing > snRNA maturation > DSP snRNA processing complex > component DSP3/SIEL
Pisum sativum, MapMan bin assignment (PLAZA 5.0)

Identifier: 16.3.2.1.3
Parent bin: RNA processing > RNA 3'-end processing > snRNA maturation > DSP snRNA processing complex

Genes assigned to this bin (1):
- Psat3g124360
